L-leucine biosynthesis in Kozakia baliensis

Class: Amino-acid biosynthesis. Proteins placed by automatic annotation (unreviewed entries).

Sub-pathway: L-leucine from 3-methyl-2-oxobutanoate
Step 1 of 4: 2-isopropylmalate synthase (EC 2.3.3.13). Genes: leuA (A0U89_09390, A0A1D8UUJ4)
  3-methyl-2-oxobutanoate + acetyl-CoA + H2O = (2S)-2-isopropylmalate + CoA + H(+) [RHEA:21524]
Step 2 of 4: 3-isopropylmalate dehydratase (EC 4.2.1.33). Genes: leuC (A0U89_08495, A0A1D8UU54), leuD (A0U89_08490, A0A1D8UU60)
  (2R,3S)-3-isopropylmalate = (2S)-2-isopropylmalate [RHEA:32287]
Step 3 of 4: 3-isopropylmalate dehydrogenase (EC 1.1.1.85). Genes: leuB (A0U89_08485, A0A1D8UU57)
  (2R,3S)-3-isopropylmalate + NAD(+) = 4-methyl-2-oxopentanoate + CO2 + NADH [RHEA:32271]
Step 4 of 4: branched-chain-amino-acid transaminase (EC 2.6.1.42). Genes: A0U89_10840 (A0A1D8UVM4)
  L-leucine + 2-oxoglutarate = 4-methyl-2-oxopentanoate + L-glutamate [RHEA:18321]
  L-valine + 2-oxoglutarate = 3-methyl-2-oxobutanoate + L-glutamate [RHEA:24813]
  L-isoleucine + 2-oxoglutarate = (S)-3-methyl-2-oxopentanoate + L-glutamate [RHEA:24801]
